EMBL GEMs Rhodobacter vinaykumarii DSM 18714: Alternate Carbon Metabolism
Organism: Rhodobacter vinaykumarii DSM 18714
73 reactions and 66 genes.
The model file names no subsystems; reactions are grouped by the subsystem or pathway that their identifiers have in BiGG, VMH, KEGG or MetaCyc, so a group may be only a fragment of its pathway.

1. S-Propane-1,2-diol facilitated transport
   (S)-Propane-1,2-diol [extracellular space] ⇌ (S)-Propane-1,2-diol [cytosol]

2. Lacaldehyde reductase (S-propane-1,2-diol forming), EC 1.1.1.77
   H+ + L-Lactaldehyde + Nicotinamide adenine dinucleotide - reduced ⇌ (S)-Propane-1,2-diol + Nicotinamide adenine dinucleotide  (cytosol)
   Genes: WP_076366462.1

3. Arabinose-5-phosphate isomerase, EC 5.3.1.13
   D-Ribulose 5-phosphate ⇌ D-Arabinose 5-phosphate  (cytosol)
   Genes: WP_076363482.1 or WP_076367886.1

4. N-acetylmuramate 6-phosphate hydrolase, EC 4.2.1.126
   N-acetylmuramate 6-phosphate + H2O → N-Acetyl-D-glucosamine 6-phosphate + D-Lactate  (cytosol)

5. N-acetylglucosamine-6-phosphate deacetylase, EC 3.5.1.25
   N-Acetyl-D-glucosamine 6-phosphate + H2O → Acetate + D-Glucosamine 6-phosphate  (cytosol)
   Genes: WP_076363800.1

6. Alcohol dehydrogenase (methanol), EC 1.1.1.244
   Methanol + Nicotinamide adenine dinucleotide ⇌ Formaldehyde + H+ + Nicotinamide adenine dinucleotide - reduced  (cytosol)
   Genes: WP_076366462.1

7. Alcohol dehydrogenase (glycerol), EC 1.1.1.72
   D-Glyceraldehyde + H+ + Nicotinamide adenine dinucleotide - reduced ⇌ Glycerol + Nicotinamide adenine dinucleotide  (cytosol)
   Genes: WP_076364158.1 or WP_076366902.1

8. Glycerol kinase, EC 2.7.1.30
   ATP + Glycerol → ADP + Glycerol 3-phosphate + H+  (cytosol)
   Genes: WP_076366460.1

9. Glycerol-3-phosphate dehydrogenase (NADP), EC 1.1.1.94
   Glycerol 3-phosphate + Nicotinamide adenine dinucleotide phosphate ⇌ Dihydroxyacetone phosphate + H+ + Nicotinamide adenine dinucleotide phosphate - reduced  (cytosol)
   Genes: WP_076365414.1 or WP_076366507.1

10. Alcohol dehydrogenase (butanol), EC 1.1.1, 1.1.1.-
   Nicotinamide adenine dinucleotide + Butanol ⇌ Butanal + H+ + Nicotinamide adenine dinucleotide - reduced  (cytosol)
   Genes: WP_076366462.1 or WP_076366902.1

11. Aldehyde dehydrogenase (butanal, NAD)
   Butanal + H2O + Nicotinamide adenine dinucleotide → Butyrate (n-C4:0) + 2 H+ + Nicotinamide adenine dinucleotide - reduced  (cytosol)
   Genes: WP_076367150.1

12. Aldehyde dehydrogenase (phenylacetaldehyde, NAD), EC 1.2.1.5
   H2O + Nicotinamide adenine dinucleotide + Phenylacetaldehyde ⇌ 2 H+ + Nicotinamide adenine dinucleotide - reduced + Phenylacetic acid  (cytosol)
   Genes: WP_076366900.1 or WP_076367150.1

13. Phenylacetate-CoA ligase, EC 6.2.1.30
   ATP + Coenzyme A + Phenylacetic acid → AMP + Phenylacetyl-CoA + Diphosphate  (cytosol)
   Genes: WP_076367080.1

14. Aldehyde dehydrogenase (propanal, NADP)
   H2O + Nicotinamide adenine dinucleotide phosphate + Propanal → 2 H+ + Nicotinamide adenine dinucleotide phosphate - reduced + Propionate (n-C3:0)  (cytosol)
   Genes: WP_076366147.1

15. Acetate-CoA ligase (ADP-forming), EC 6.2.1.13
   ATP + Coenzyme A + Propionate (n-C3:0) → ADP + Phosphate + Propanoyl-CoA  (cytosol)
   Genes: WP_076363542.1

16. 2-methylcitrate synthase, EC 2.3.3.5
   H2O + Oxaloacetate + Propanoyl-CoA → 2-Methylcitrate + Coenzyme A + H+  (cytosol)
   Genes: WP_076365973.1

17. 2-methylcitrate dehydratase, EC 4.2.1.79
   2-Methylcitrate → Cis-2-Methylaconitate + H2O  (cytosol)
   Genes: WP_076365971.1

18. 2-methylisocitrate dehydratase, EC 4.2.1.99
   Cis-2-Methylaconitate + H2O ⇌ Methylisocitrate  (cytosol)
   Genes: WP_076365853.1

19. Methylisocitrate lyase, EC 4.1.3.30
   Methylisocitrate ⇌ Pyruvate + Succinate  (cytosol)
   Genes: WP_076365975.1

20. 3-oxoacid CoA-transferase (Succinyl-CoA: 3-methylbutanoate)
   Succinyl-CoA + 3-Methylbutanoic acid ⇌ Succinate + Isovaleryl-CoA  (cytosol)

21. 4-methyl-2-oxopentaoate dehydrogenase (ferredoxin)
   4-Methyl-2-oxopentanoate + Coenzyme A + Ferredoxin (oxidized form 4:2) ⇌ CO2 + H+ + Isovaleryl-CoA + Ferredoxin (reduced form 4:2)  (cytosol)

22. Pyruvate synthase
   2-Oxobutanoate + Coenzyme A + Ferredoxin (oxidized form 4:2) ⇌ CO2 + H+ + Propanoyl-CoA + Ferredoxin (reduced form 4:2)  (cytosol)

23. 3-methyl-2-oxopentanoate dehydrogenase (ferredoxin)
   (S)-3-Methyl-2-oxopentanoate + Coenzyme A + Ferredoxin (oxidized form 4:2) ⇌ CO2 + H+ + 2-Methylbutanoyl-CoA + Ferredoxin (reduced form 4:2)  (cytosol)

24. Propanoyl-CoA: succinate CoA-transferase, EC 2.8.3.1
   Propanoyl-CoA + Succinate → Propionate (n-C3:0) + Succinyl-CoA  (cytosol)
   Genes: WP_076363013.1

25. Propionate kinase, EC 2.7.2.15
   ADP + Propanoyl phosphate ⇌ ATP + Propionate (n-C3:0)  (cytosol)
   Genes: WP_076363316.1

26. Methylmalonyl-CoA mutase
   Succinyl-CoA → (S)-Methylmalonyl-CoA  (cytosol)
   Genes: WP_076363421.1

27. Methylmalonyl-CoA decarboxylase, EC 4.1.1.9
   H+ + (S)-Methylmalonyl-CoA → CO2 + Propanoyl-CoA  (cytosol)

28. Phosphate acetyltransferase, EC 2.3.1.8
   Phosphate + Propanoyl-CoA → Coenzyme A + Propanoyl phosphate  (cytosol)

29. Methylmalonyl-CoA epimerase, EC 5.1.99.1
   (R)-Methylmalonyl-CoA ⇌ (S)-Methylmalonyl-CoA  (cytosol)
   Genes: WP_076363082.1 or WP_076363601.1

30. Methylmalonyl-CoA mutase, EC 5.4.99.2
   Succinyl-CoA → (R)-Methylmalonyl-CoA  (cytosol)
   Genes: WP_076363421.1

31. L-fucose isomerase, EC 5.3.1.3
   D Arabinose ⇌ D-Ribulose  (cytosol)
   Genes: WP_076366531.1

32. 6-phospho-beta-glucosidase
   H2O + 6pgg c → D-Glucose 6-phosphate + D-Glucose  (cytosol)
   Genes: WP_076365185.1

33. Phosphoglucomutase, EC 5.4.2.5
   D-Glucose 1-phosphate ⇌ D-Glucose 6-phosphate  (cytosol)
   Genes: WP_076363182.1 or WP_076363789.1

34. Xylose isomerase, EC 5.3.1.5
   D-Glucose ⇌ D-Fructose  (cytosol)
   Genes: WP_076363488.1

35. Hexokinase (D-fructose:ATP), EC 2.7.1.4
   ATP + D-Fructose → ADP + D-Fructose 6-phosphate + H+  (cytosol)
   Genes: WP_076362962.1

36. 3,5-cyclic-nucleotide phosphodiesterase
   H2O + Cyclic diguanosine monophosphate → H+ + 5-Phosphoguanylyl(3->5)guanosine  (cytosol)
   Genes: WP_076364720.1 or WP_076365358.1 or WP_076366381.1 or WP_076367096.1 or WP_083947659.1

37. Cytidine hydrolase, EC 3.2.2.8
   Cytidine + H2O → Cytosine + D-Ribose  (cytosol)
   Genes: WP_076366113.1

38. Ribokinase, EC 2.7.1.15
   ATP + D-Ribose → ADP + H+ + Alpha-D-Ribose 5-phosphate  (cytosol)
   Genes: WP_076366527.1

39. Phosphopentomutase, EC 5.4.2, 5.4.2.2, 5.4.2.7
   Alpha-D-Ribose 1-phosphate ⇌ Alpha-D-Ribose 5-phosphate  (cytosol)
   Genes: WP_076365106.1 or WP_083947630.1

40. 2-dehydro-3-deoxygluconokinase, EC 2.7.1.45
   2-Dehydro-3-deoxy-D-gluconate + ATP → 2-Dehydro-3-deoxy-D-gluconate 6-phosphate + ADP + H+  (cytosol)
   Genes: WP_076366391.1

41. 2,4-dihydroxyhept-2-ene-1,7-dioic acid aldolase, EC 4.1.2.52
   2,4-Dihydroxyhept-2-enedioate → Pyruvate + Succinic semialdehyde  (cytosol)
   Genes: WP_076366406.1

42. Deoxyribokinase, EC 2.7.1.15
   ATP + Deoxyribose → 2-Deoxy-D-ribose 5-phosphate + ADP + H+  (cytosol)
   Genes: WP_076366527.1

43. Deoxyribose-phosphate aldolase, EC 4.1.2.4
   2-Deoxy-D-ribose 5-phosphate → Acetaldehyde + Glyceraldehyde 3-phosphate  (cytosol)
   Genes: WP_076363343.1

44. Aldehyde dehydrogenase (acetaldehyde, NAD), EC 1.2.1.5
   Acetaldehyde + H2O + Nicotinamide adenine dinucleotide → Acetate + 2 H+ + Nicotinamide adenine dinucleotide - reduced  (cytosol)
   Genes: WP_076366147.1 or WP_076367150.1

45. Aldehyde dehydrogenase (acetaldehyde, NADP), EC 1.2.1.5
   Acetaldehyde + H2O + Nicotinamide adenine dinucleotide phosphate → Acetate + 2 H+ + Nicotinamide adenine dinucleotide phosphate - reduced  (cytosol)
   Genes: WP_076366147.1

46. Phosphopentomutase 2 (deoxyribose), EC 5.4.2.7
   2-Deoxy-D-ribose 1-phosphate ⇌ 2-Deoxy-D-ribose 5-phosphate  (cytosol)
   Genes: WP_083947630.1

47. Glycerol-2-phosphate phosphatase, EC 3.1.3.19
   Glycerol 2-phosphate + H2O → Glycerol + Phosphate  (cytosol)
   Genes: WP_076365748.1

48. Hydroxypyruvate isomerase, EC 5.3.1.22
   Hydroxypyruvate ⇌ 2-Hydroxy-3-oxopropanoate  (cytosol)
   Genes: WP_076366404.1

49. Tartronate semialdehyde reductase, EC 1.1.1.60
   2-Hydroxy-3-oxopropanoate + H+ + Nicotinamide adenine dinucleotide - reduced ⇌ (R)-Glycerate + Nicotinamide adenine dinucleotide  (cytosol)
   Genes: WP_076366402.1 or WP_076366783.1

50. Hydroxypyruvate reductase (NADH), EC 1.1.1.81
   H+ + Hydroxypyruvate + Nicotinamide adenine dinucleotide - reduced → (R)-Glycerate + Nicotinamide adenine dinucleotide  (cytosol)
   Genes: WP_076363784.1 or WP_076364183.1 or WP_076365691.1

51. Hydroxypyruvate reductase (NADPH), EC 1.1.1.81
   H+ + Hydroxypyruvate + Nicotinamide adenine dinucleotide phosphate - reduced → (R)-Glycerate + Nicotinamide adenine dinucleotide phosphate  (cytosol)
   Genes: WP_076365691.1

52. Ketoinositol reductase
   Myo-Inositol + Nicotinamide adenine dinucleotide phosphate ⇌ H+ + Nicotinamide adenine dinucleotide phosphate - reduced + 2-Inosose  (cytosol)
   Genes: WP_076363175.1

53. Lactaldehyde dehydrogenase, EC 1.2.1.22
   H2O + L-Lactaldehyde + Nicotinamide adenine dinucleotide → 2 H+ + L-Lactate + Nicotinamide adenine dinucleotide - reduced  (cytosol)
   Genes: WP_076364158.1 or WP_076366147.1 or WP_076366900.1 or WP_076367150.1

54. Maltodextrin phosphorylase (maltoheptaose), EC 2.4.1.1
   Maltoheptaose + Phosphate ⇌ D-Glucose 1-phosphate + Maltohexaose  (cytosol)
   Genes: WP_083947687.1

55. Maltodextrin phosphorylase (maltopentaose), EC 2.4.1.1
   Maltopentaose + Phosphate ⇌ D-Glucose 1-phosphate + Maltotetraose  (cytosol)
   Genes: WP_083947687.1

56. Maltodextrin phosphorylase (maltohexaose), EC 2.4.1.1
   Maltohexaose + Phosphate ⇌ D-Glucose 1-phosphate + Maltopentaose  (cytosol)
   Genes: WP_083947687.1

57. Maltodextrin glucosidase (maltopentaose), EC 3.2.1.74
   H2O + Maltopentaose → D-Glucose + Maltotetraose  (cytosol)

58. Maltose trehalose isomerase, EC 5.4.99.16
   Trehalose ⇌ Maltose  (cytosol)
   Genes: WP_076365943.1

59. Phosphoglycolate phosphatase, EC 3.1.3.18
   2-Phosphoglycolate + H2O → Glycolate + Phosphate  (cytosol)
   Genes: WP_076364429.1 or WP_076365076.1 or WP_076365078.1 or WP_083947597.1

60. Glycolate oxidase
   Glycolate + Ubiquinone-8 → Glyoxylate + Ubiquinol-8  (cytosol)
   Genes: (WP_076363812.1 and WP_076363813.1) or (WP_076363812.1 and WP_076363813.1 and WP_076363814.1)

61. Glycolate oxidase
   Glycolate + Menaquinone 8 → Glyoxylate + Menaquinol 8  (cytosol)
   Genes: (WP_076363812.1 and WP_076363813.1) or (WP_076363812.1 and WP_076363813.1 and WP_076363814.1)

62. Glycolate oxidase
   2-Demethylmenaquinone 8 + Glycolate → 2-Demethylmenaquinol 8 + Glyoxylate  (cytosol)
   Genes: (WP_076363812.1 and WP_076363813.1) or (WP_076363812.1 and WP_076363813.1 and WP_076363814.1)

63. Phosphomannomutase, EC 5.4.2.8
   D-Mannose 1-phosphate ⇌ D-Mannose 6-phosphate  (cytosol)
   Genes: WP_076367904.1

64. UDPglucose 4-epimerase, EC 5.1.3.2
   UDPglucose ⇌ UDPgalactose  (cytosol)
   Genes: WP_076363797.1

65. Uridine hydrolase, EC 3.2.2.3
   H2O + Uridine → D-Ribose + Uracil  (cytosol)
   Genes: WP_076366113.1

66. Xylose isomerase, EC 5.3.1.5
   D-Xylose ⇌ D-Xylulose  (cytosol)
   Genes: WP_076363488.1

67. Xylulokinase, EC 2.7.1.17
   ATP + D-Xylulose → ADP + H+ + D-Xylulose 5-phosphate  (cytosol)
   Genes: WP_076363489.1

68. Formyl-CoA Transferase, EC 2.8.3.16
   Formyl-CoA + Oxalate ⇌ Formate + Oxalyl-CoA  (cytosol)
   Genes: WP_076367505.1

69. Oxalyl-CoA decarboxylase, EC 4.1.1.8
   H+ + Oxalyl-CoA → CO2 + Formyl-CoA  (cytosol)

70. Gamma-glutamyl-gamma aminobutyric acid dehydrogenase, EC 1.2.1.-
   Gamma-glutamyl-gamma-butyraldehyde + H2O + Nicotinamide adenine dinucleotide phosphate ⇌ Gamma-glutamyl-gamma aminobutyric acid + 2 H+ + Nicotinamide adenine dinucleotide phosphate - reduced  (cytosol)
   Genes: WP_076367150.1

71. Gamma-glutamyl-gamma-aminobutyric acid hydrolase, EC 3.5.1.94
   Gamma-glutamyl-gamma aminobutyric acid + H2O → 4-Aminobutanoate + L-Glutamate  (cytosol)
   Genes: WP_076366246.1

72. Gamma glutamyl putrescine synthase, EC 6.3.1.11
   ATP + L-Glutamate + Putrescine → ADP + Gamma-glutamyl-putrescine + H+ + Phosphate  (cytosol)
   Genes: WP_076362956.1 or WP_076363287.1

73. Gamma glutamyl putrescine oxidase
   Gamma-glutamyl-putrescine + H2O + O2 → Gamma-glutamyl-gamma-butyraldehyde + Hydrogen peroxide + Ammonium  (cytosol)
   Genes: WP_076363702.1

Genes: WP_076363482.1, WP_076367886.1, WP_076363542.1, WP_076363800.1, WP_076366462.1, WP_076364158.1, WP_076366902.1, WP_076366900.1, WP_076367150.1, WP_076366147.1, WP_076366531.1, WP_076365185.1, WP_076364720.1, WP_076365358.1, WP_076366381.1, WP_076367096.1, WP_083947659.1, WP_076366113.1, WP_076366391.1, WP_076366406.1, WP_076366527.1, WP_076363343.1, WP_076367505.1, WP_076365748.1, WP_076365414.1, WP_076366507.1, WP_076366246.1, WP_076363702.1, WP_076362956.1, WP_076363287.1, WP_076363812.1, WP_076363813.1, WP_076363814.1, WP_076366460.1, WP_076362962.1, WP_076366404.1, WP_076363784.1, WP_076364183.1, WP_076365691.1, WP_076363175.1, WP_076365971.1, WP_076365975.1, WP_076365973.1, WP_076365853.1, WP_083947687.1, WP_076363082.1, WP_076363601.1, WP_076363421.1, WP_076365943.1, WP_076367080.1, WP_076364429.1, WP_076365076.1, WP_076365078.1, WP_083947597.1, WP_076363182.1, WP_076363789.1, WP_076367904.1, WP_076363316.1, WP_076363013.1, WP_076365106.1, WP_083947630.1, WP_076366402.1, WP_076366783.1, WP_076363797.1, WP_076363488.1, WP_076363489.1